A KEGG organism pathway
Organism: Nissabacter sp. SGAir0207 (Prokaryotes > Bacteria > Enterobacteria > Nissabacter)
Genes are placed on KEGG's reference pathway by orthology. The organism may not use every step.

## Reaction sequence 1
(1) Acetyl-CoA + Oxaloacetate <=> Citrate. Citrate + CoA <=> Acetyl-CoA + H2O + Oxaloacetate (R00351, EC 2.3.3.1). Catalysed by citrate synthase: gltA (C1N62_11885).
(2) Citrate <=> Isocitrate. Citrate <=> cis-Aconitate + H2O (R01325, EC 4.2.1.3). Catalysed by aconitate hydratase: acnA (C1N62_08865); aconitate hydratase 2 / 2-methylisocitrate dehydratase: acnB (C1N62_14100). Then: Isocitrate <=> cis-Aconitate + H2O (R01900, EC 4.2.1.3). Catalysed by aconitate hydratase: acnA; aconitate hydratase 2 / 2-methylisocitrate dehydratase: acnB. Alternatively: Citrate <=> Isocitrate (R01324, EC 4.2.1.3). Catalysed by aconitate hydratase: acnA; aconitate hydratase 2 / 2-methylisocitrate dehydratase: acnB.
(3) Isocitrate => 2-Oxoglutarate. Isocitrate + NADP+ <=> Oxalosuccinate + NADPH + H+ (R01899, EC 1.1.1.42). Catalysed by isocitrate dehydrogenase: C1N62_09960. Then: Oxalosuccinate <=> 2-Oxoglutarate + CO2 (R00268, EC 1.1.1.42). Catalysed by isocitrate dehydrogenase: C1N62_09960. Alternatively: Isocitrate + NADP+ <=> 2-Oxoglutarate + CO2 + NADPH + H+ (R00267, EC 1.1.1.42). Catalysed by isocitrate dehydrogenase: C1N62_09960.
(4) 2-Oxoglutarate + Enzyme N6-(lipoyl)lysine => [Dihydrolipoyllysine-residue succinyltransferase] S-succinyldihydrolipoyllysine. 2-Oxoglutarate + Thiamin diphosphate <=> 3-Carboxy-1-hydroxypropyl-ThPP + CO2 (R00621, EC 1.2.4.2). Catalysed by 2-oxoglutarate dehydrogenase E1 component: C1N62_11860. Then: 3-Carboxy-1-hydroxypropyl-ThPP + Enzyme N6-(lipoyl)lysine <=> [Dihydrolipoyllysine-residue succinyltransferase] S-succinyldihydrolipoyllysine + Thiamin diphosphate (R03316, EC 1.2.4.2). Catalysed by 2-oxoglutarate dehydrogenase E1 component: C1N62_11860. Alternatively: 2-Oxoglutarate + Enzyme N6-(lipoyl)lysine <=> [Dihydrolipoyllysine-residue succinyltransferase] S-succinyldihydrolipoyllysine + CO2 (R01700, EC 1.2.4.2). Catalysed by 2-oxoglutarate dehydrogenase E1 component: C1N62_11860.
(5) [Dihydrolipoyllysine-residue succinyltransferase] S-succinyldihydrolipoyllysine <=> Succinyl-CoA + Enzyme N6-(dihydrolipoyl)lysine. Succinyl-CoA + Enzyme N6-(dihydrolipoyl)lysine <=> CoA + [Dihydrolipoyllysine-residue succinyltransferase] S-succinyldihydrolipoyllysine (R02570, EC 2.3.1.61). Catalysed by 2-oxoglutarate dehydrogenase E2 component (dihydrolipoamide succinyltransferase): C1N62_11855.
(6) Enzyme N6-(dihydrolipoyl)lysine <=> Enzyme N6-(lipoyl)lysine. Enzyme N6-(dihydrolipoyl)lysine + NAD+ <=> Enzyme N6-(lipoyl)lysine + NADH + H+ (R07618, EC 1.8.1.4). Catalysed by dihydrolipoyl dehydrogenase: lpdA (C1N62_14105), C1N62_16780.
(7) Succinyl-CoA <=> Succinate. ATP + Succinate + CoA <=> ADP + Orthophosphate + Succinyl-CoA (R00405, EC 6.2.1.5). Catalysed by succinyl-CoA synthetase alpha subunit: C1N62_11845; succinyl-CoA synthetase beta subunit: C1N62_11850.
(8) Succinate <=> Fumarate. Quinone + Succinate <=> Hydroquinone + Fumarate (R02164, EC 1.3.5.1). Catalysed by succinate dehydrogenase flavoprotein subunit: C1N62_11870; succinate dehydrogenase iron-sulfur subunit: sdhB (C1N62_11865); succinate dehydrogenase cytochrome b subunit: C1N62_11880; succinate dehydrogenase membrane anchor subunit: C1N62_11875; succinate dehydrogenase flavoprotein subunit: C1N62_01730; succinate dehydrogenase iron-sulfur subunit: C1N62_01725; succinate dehydrogenase subunit C: C1N62_01720; succinate dehydrogenase subunit D: C1N62_01715.
(9) Fumarate <=> (S)-Malate. (S)-Malate <=> Fumarate + H2O (R01082, EC 4.2.1.2). Catalysed by fumarate hydratase, class II: fumC (C1N62_08565).
(10) (S)-Malate => Oxaloacetate. (S)-Malate + NAD+ <=> Oxaloacetate + NADH + H+ (R00342, EC 1.1.1.37). Catalysed by malate dehydrogenase: C1N62_01985. Alternatively: (S)-Malate + Quinone <=> Oxaloacetate + Hydroquinone (R00361, EC 1.1.5.4). Catalysed by malate dehydrogenase (quinone): C1N62_00545, mqo (C1N62_02320).

## Reaction sequence 2
(1) Pyruvate + Thiamin diphosphate => 2-(alpha-Hydroxyethyl)thiamine diphosphate. Pyruvate + Thiamin diphosphate <=> 2-(alpha-Hydroxyethyl)thiamine diphosphate + CO2 (R00014, EC 1.2.4.1). Catalysed by pyruvate dehydrogenase E1 component: aceE (C1N62_14115).
(2) 2-(alpha-Hydroxyethyl)thiamine diphosphate + Enzyme N6-(lipoyl)lysine <=> [Dihydrolipoyllysine-residue acetyltransferase] S-acetyldihydrolipoyllysine + Thiamin diphosphate (R03270, EC 1.2.4.1). Catalysed by pyruvate dehydrogenase E1 component: aceE.
(3) [Dihydrolipoyllysine-residue acetyltransferase] S-acetyldihydrolipoyllysine <=> Acetyl-CoA + Enzyme N6-(dihydrolipoyl)lysine. Acetyl-CoA + Enzyme N6-(dihydrolipoyl)lysine <=> CoA + [Dihydrolipoyllysine-residue acetyltransferase] S-acetyldihydrolipoyllysine (R02569, EC 2.3.1.12). Catalysed by pyruvate dehydrogenase E2 component (dihydrolipoyllysine-residue acetyltransferase): aceF (C1N62_14110).
* Alternative to steps 1-3: Pyruvate => Acetyl-CoA. Pyruvate + CoA + NAD+ <=> Acetyl-CoA + CO2 + NADH + H+ (R00209, EC 1.2.1.104). Catalysed by pyruvate dehydrogenase E1 component: aceE; dihydrolipoyl dehydrogenase: lpdA, C1N62_16780; pyruvate dehydrogenase E2 component (dihydrolipoyllysine-residue acetyltransferase): aceF.
(4) Enzyme N6-(dihydrolipoyl)lysine <=> Enzyme N6-(lipoyl)lysine. Reaction R07618 (lpdA, C1N62_16780), as in step 6 of reaction sequence 1.

## Further reactions
* Oxaloacetate => Phosphoenolpyruvate. ATP + Oxaloacetate <=> ADP + Phosphoenolpyruvate + CO2 (R00341, EC 4.1.1.49). Catalysed by phosphoenolpyruvate carboxykinase (ATP): pckA (C1N62_01030).

The pathway described above: Citrate cycle (TCA cycle) - Nissabacter sp. SGAir0207
KEGG pathway nig00020
Class: Metabolism > Carbohydrate metabolism

The citrate cycle (TCA cycle, Krebs cycle) is an important aerobic pathway for the final steps of the oxidation of carbohydrates and fatty acids. The cycle starts with acetyl-CoA, the activated form of acetate, derived from glycolysis and pyruvate oxidation for carbohydrates and from beta oxidation of fatty acids. The two-carbon acetyl group in acetyl-CoA is transferred to the four-carbon compound of oxaloacetate to form the six-carbon compound of citrate. In a series of reactions two carbons in citrate are oxidized to CO2 and the reaction pathway supplies NADH for use in the oxidative phosphorylation and other metabolic processes. The pathway also supplies important precursor metabolites including 2-oxoglutarate. At the end of the cycle the remaining four-carbon part is transformed back to oxaloacetate. According to the genome sequence data, many organisms seem to lack genes for the full cycle, but contain genes for specific segments.

## Modules complete in this genome
* Citrate cycle, first carbon oxidation, oxaloacetate => 2-oxoglutarate (M00010)
* Citrate cycle, second carbon oxidation, 2-oxoglutarate => oxaloacetate (M00011)
* Gluconeogenesis, oxaloacetate => fructose-6P (M00003)
* Citrate cycle (TCA cycle, Krebs cycle) (M00009)
* Pyruvate oxidation, pyruvate => acetyl-CoA (M00307)
